EMBL GEMs Geothrix fermentans DSM 14018: Transport, Outer Membrane Porin
Organism: Geothrix fermentans DSM 14018
64 reactions and 1 gene.
The model file names no subsystems; reactions are grouped by the subsystem or pathway that their identifiers have in BiGG, VMH, KEGG or MetaCyc, so a group may be only a fragment of its pathway.

1. 3 hydroxyphenylacetic acid transport via diffusion extracellular to periplasm (3hoxpactex)
   3 Hydroxyphenylacetic acid [extracellular space] <=> 3 Hydroxyphenylacetic acid [periplasm]

2. 4-hydroxy-benzyl alcohol transport via diffusion (extracellular to periplasm) (4HBAtex)
   4-Hydroxy-benzyl alcohol [extracellular space] <=> 4-Hydroxy-benzyl alcohol [periplasm]
   Genes: WP_052571935.1

3. Acetate transport via diffusion (extracellular to periplasm) (ACtex)
   Acetate [extracellular space] <=> Acetate [periplasm]
   Genes: WP_052571935.1

4. Adenine transport via diffusion (extracellular to periplasm) (ADEtex)
   Adenine [extracellular space] <=> Adenine [periplasm]

5. D-alanyl-D-alanine (DalaDala) transport via diffusion (extracellular to periplasm) (ALAALAtex)
   D-Alanyl-D-alanine [extracellular space] <=> D-Alanyl-D-alanine [periplasm]

6. L-asparagine transport via diffusion (extracellular to periplasm) (ASNtex)
   L-Asparagine [extracellular space] <=> L-Asparagine [periplasm]

7. Arsenite transport via diffusion (extracellular to periplasm) (ASO3tex)
   Arsenite [extracellular space] <=> Arsenite [periplasm]

8. L-aspartate transport via diffusion (extracellular to periplasm) (ASPtex)
   L-Aspartate [extracellular space] <=> L-Aspartate [periplasm]

9. Butanesulfonate transport via diffusion (extracellular to periplasm) (BUTSO3tex)
   Butanesulfonate [extracellular space] <=> Butanesulfonate [periplasm]
   Genes: WP_052571935.1

10. Butyrate transport via diffusion (extracellular to periplasm) (BUTtex)
   Butyrate (n-C4:0) [extracellular space] <=> Butyrate (n-C4:0) [periplasm]
   Genes: WP_052571935.1

11. Calcium (Ca+2) transport via diffusion (extracellular to periplasm) (CA2tex), EC 3.6.3.8
   Calcium [extracellular space] <=> Calcium [periplasm]
   Genes: WP_052571935.1

12. Cadmium (Cd+2) transport via diffusion (extracellular to periplasm) (CD2tex)
   Cadmium [extracellular space] <=> Cadmium [periplasm]
   Genes: WP_052571935.1

13. Chloride (Cl-1) transport via diffusion (extracellular to periplasm) (CLtex)
   Chloride [extracellular space] <=> Chloride [periplasm]
   Genes: WP_052571935.1

14. CO2 transport via diffusion (extracellular to periplasm) (CO2tex)
   CO2 [extracellular space] <=> CO2 [periplasm]
   Genes: WP_052571935.1

15. Cobalt (Co+2) transport via diffusion (extracellular to periplasm) (COBALT2tex)
   Co2+ [extracellular space] <=> Co2+ [periplasm]
   Genes: WP_052571935.1

16. Copper (Cu+2) transport via diffusion (extracellular to periplasm) (CU2tex)
   Cu2+ [extracellular space] <=> Cu2+ [periplasm]
   Genes: WP_052571935.1

17. Decanoate transport via diffusion (extracellular to periplasm) (DCAtex)
   Decanoate (n-C10:0) [extracellular space] <=> Decanoate (n-C10:0) [periplasm]

18. D-lactate transport via diffusion (extracellular to periplasm) (D_LACtex)
   D-Lactate [extracellular space] <=> D-Lactate [periplasm]

19. Ethanol transport via diffusion (extracellular to periplasm) (ETOHtex)
   Ethanol [extracellular space] <=> Ethanol [periplasm]
   Genes: WP_052571935.1

20. Iron (II) transport via diffusion (extracellular to periplasm) (FE2tex)
   Fe2+ [extracellular space] <=> Fe2+ [periplasm]
   Genes: WP_052571935.1

21. Iron (III) transport via diffusion (extracellular to periplasm) (FE3tex)
   Fe3+ [extracellular space] <=> Fe3+ [periplasm]
   Genes: WP_052571935.1

22. Ferrioxamine B transport via diffusion extracellular to periplasm (FEROXBtex)
   Ferrioxamine-B [extracellular space] <=> Ferrioxamine-B [periplasm]

23. Formate transport via diffusion (extracellular to periplasm) (FORtex)
   Formate [extracellular space] <=> Formate [periplasm]
   Genes: WP_052571935.1

24. D-galacturonate transport via diffusion (extracellular to periplasm) (GALURtex)
   D-Galacturonate [extracellular space] <=> D-Galacturonate [periplasm]
   Genes: WP_052571935.1

25. D-glucuronat transport via diffusion (extracellular to periplasm) (GLCURtex)
   D-Glucuronate [extracellular space] <=> D-Glucuronate [periplasm]
   Genes: WP_052571935.1

26. Glycerol transport via diffusion (extracellular to periplasm) (GLYCtex)
   Glycerol [extracellular space] <=> Glycerol [periplasm]
   Genes: WP_052571935.1

27. H2O transport via diffusion (extracellular to periplasm) (H2Otex)
   H2O [extracellular space] <=> H2O [periplasm]
   Genes: WP_052571935.1 (can also be spontaneous)

28. H2s transport via diffusion (extracellular to periplasm) (H2Stex)
   Hydrogen sulfide [extracellular space] <=> Hydrogen sulfide [periplasm]

29. Hydrogen transport via diffusion (extracellular to periplasm) (H2tex)
   H2 [extracellular space] <=> H2 [periplasm]
   Genes: WP_052571935.1

30. 3-hydroxycinnamic acid transport via diffusion (extracellular to periplasm) (HCINNMtex)
   3-hydroxycinnamic acid [extracellular space] <=> 3-hydroxycinnamic acid [periplasm]

31. Proton transport via diffusion (extracellular to periplasm) (Htex)
   H+ [extracellular space] <=> H+ [periplasm]
   Genes: WP_052571935.1

32. Hexanoate transport via diffusion (extracellular to periplasm) (HXAtex)
   Hexanoate (n-C6:0) [extracellular space] <=> Hexanoate (n-C6:0) [periplasm]

33. Hypoxanthine transport via diffusion (extracellular to periplasm) (HYXNtex)
   Hypoxanthine [extracellular space] <=> Hypoxanthine [periplasm]
   Genes: WP_052571935.1

34. L-isoleucine transport via diffusion (extracellular to periplasm) (ILEtex)
   L-Isoleucine [extracellular space] <=> L-Isoleucine [periplasm]
   Genes: WP_052571935.1

35. Potassium transport via diffusion (extracellular to periplasm) (Ktex)
   Potassium [extracellular space] <=> Potassium [periplasm]
   Genes: WP_052571935.1

36. L-alanyl-L-glutamate transport via diffusion (extracellular to periplasm) (LALALGLUtex)
   L-alanine-L-glutamate [extracellular space] <=> L-alanine-L-glutamate [periplasm]

37. L-leucine transport via diffusion (extracellular to periplasm) (LEUtex)
   L-Leucine [extracellular space] <=> L-Leucine [periplasm]
   Genes: WP_052571935.1

38. L-lactate transport via diffusion (extracellular to periplasm) (L_LACtex)
   L-Lactate [extracellular space] <=> L-Lactate [periplasm]

39. D-Malate transport via diffusion (extracellular to periplasm) (MALDtex)
   D-Malate [extracellular space] <=> D-Malate [periplasm]

40. Methanol transport via diffusion (extracellular to periplasm) (MEOHtex)
   Methanol [extracellular space] <=> Methanol [periplasm]
   Genes: WP_052571935.1

41. Magnesium (Mg+2) transport via diffusion (extracellular to periplasm) (MG2tex)
   Magnesium [extracellular space] <=> Magnesium [periplasm]
   Genes: WP_052571935.1

42. Manganese (Mn+2) transport via diffusion (extracellular to periplasm) (MNtex)
   Mn2+ [extracellular space] <=> Mn2+ [periplasm]
   Genes: WP_052571935.1

43. Molybdate transport via diffusion (extracellular to periplasm) (MOBDtex)
   Molybdate [extracellular space] <=> Molybdate [periplasm]
   Genes: WP_052571935.1

44. Methanesulfonate transport via diffusion (extracellular to periplasm) (MSO3tex)
   Methanesulfonate [extracellular space] <=> Methanesulfonate [periplasm]
   Genes: WP_052571935.1

45. Nitrious oxide transport via diffusion (extracellular to periplasm) (N2Otex)
   Nitrous oxide [extracellular space] <=> Nitrous oxide [periplasm]

46. Sodium transport via diffusion (extracellular to periplasm) (NAtex)
   Sodium [extracellular space] <=> Sodium [periplasm]
   Genes: WP_052571935.1

47. Ammonia transport via diffusion (extracellular to periplasm) (NH4tex)
   Ammonium [extracellular space] <=> Ammonium [periplasm]
   Genes: WP_052571935.1 (can also be spontaneous)

48. Nickel transport via diffusion (extracellular to periplasm) (NI2tex)
   Nickel [extracellular space] <=> Nickel [periplasm]
   Genes: WP_052571935.1

49. Nitrite transport via diffusion (extracellular to periplasm) (NO2tex)
   Nitrite [extracellular space] <=> Nitrite [periplasm]
   Genes: WP_052571935.1

50. Nitrate transport via diffusion (extracellular to periplasm) (NO3tex)
   Nitrate [extracellular space] <=> Nitrate [periplasm]
   Genes: WP_052571935.1

51. Oxaloacetate transport via diffusion extracellular to periplasm (OAAtex), EC 5.3.2.2
   Oxaloacetate [extracellular space] <=> Oxaloacetate [periplasm]

52. Octanoate transport via diffusion (extracellular to periplasm) (OCTAtex)
   Octanoate (n-C8:0) [extracellular space] <=> Octanoate (n-C8:0) [periplasm]

53. Orotate transport via diffusion (extracellular to periplasm) (OROTtex)
   Orotate [extracellular space] <=> Orotate [periplasm]

54. Phosphate transport via diffusion (extracellular to periplasm) (PItex)
   Phosphate [extracellular space] <=> Phosphate [periplasm]
   Genes: WP_052571935.1

55. Propionate transport via diffusion (PPAtex)
   Propionate (n-C3:0) [extracellular space] <=> Propionate (n-C3:0) [periplasm]
   Genes: WP_052571935.1

56. Pyruvate transport via diffusion (extracellular to periplasm) (PYRtex)
   Pyruvate [extracellular space] <=> Pyruvate [periplasm]
   Genes: WP_052571935.1

57. Shikimate transport via diffusion (extracellular to periplasm) (SKMtex)
   Shikimate [extracellular space] <=> Shikimate [periplasm]

58. Sulfite transport via diffusion (extracellular to periplasm) (SO3tex)
   Sulfite [extracellular space] <=> Sulfite [periplasm]
   Genes: WP_052571935.1

59. Sulfate transport via diffusion (extracellular to periplasm) (SO4tex)
   Sulfate [extracellular space] <=> Sulfate [periplasm]
   Genes: WP_052571935.1

60. Tartrate transport via diffusion (extracellular to periplasm) (TARTRtex)
   L-tartrate [extracellular space] <=> L-tartrate [periplasm]

61. Thiosulfate transport via diffusion (extracellular to periplasm) (TSULtex)
   Thiosulfate [extracellular space] <=> Thiosulfate [periplasm]
   Genes: WP_052571935.1

62. Uracil transport via diffusion (extracellular to periplasm) (URAtex)
   Uracil [extracellular space] <=> Uracil [periplasm]

63. L-valine transport via diffusion (extracellular to periplasm) (VALtex)
   L-Valine [extracellular space] <=> L-Valine [periplasm]
   Genes: WP_052571935.1

64. Zinc (Zn+2) transport via diffusion (extracellular to periplasm) (Zn2tex)
   Zinc [extracellular space] <=> Zinc [periplasm]
   Genes: WP_052571935.1